1,4-dihydroxy-2-naphthoate biosynthesis in Barnesiella intestinihominis YIT 11860

Class: Quinol/quinone metabolism. Proteins placed by automatic annotation (unreviewed entries).

Sub-pathway: 1,4-dihydroxy-2-naphthoate from chorismate
Step 2 of 7: 2-succinyl-5-enolpyruvyl-6-hydroxy-3-cyclohexene-1-carboxylic-acid synthase (EC 2.2.1.9). Genes: menD (HMPREF9448_01307, K0X2P5)
  isochorismate + 2-oxoglutarate + H(+) = 5-enolpyruvoyl-6-hydroxy-2-succinyl-cyclohex-3-ene-1-carboxylate + CO2 [RHEA:25593]
Step 6 of 7: 1,4-dihydroxy-2-naphthoyl-CoA synthase (EC 4.1.3.36). Genes: menB (HMPREF9448_01308, K0X047)
  2-succinylbenzoyl-CoA + H(+) = 1,4-dihydroxy-2-naphthoyl-CoA + H2O [RHEA:26562]
